Selenocysteinyl-tRNA(Sec) biosynthesis in Streptomyces variegatus

Class: Aminoacyl-tRNA biosynthesis. Proteins placed by automatic annotation (unreviewed entries).

Sub-pathway: L-seryl-tRNA(Sec) from L-serine and tRNA(Sec)
Step 1 of 1: serine--tRNA ligase (EC 6.1.1.11). Genes: serS (UK15_07190, A0A0M2GPS9)
  tRNA(Ser) + L-serine + ATP = L-seryl-tRNA(Ser) + AMP + diphosphate + H(+) [RHEA:12292]
  tRNA(Sec) + L-serine + ATP = L-seryl-tRNA(Sec) + AMP + diphosphate + H(+) [RHEA:42580]
